Organism: Triticum turgidum
Source: MapMan bin assignment (PLAZA 5.0)

Genes assigned to this bin (2):
- TRITD5Av1G113910
- TRITD5Bv1G094670

MapMan bin: Cell cycle organisation > mitosis and meiosis > meiotic recombination > meiotic double strand break initiation > accessory protein (DFO)
Identifier: 13.3.5.2.5
Parent bin: Cell cycle organisation > mitosis and meiosis > meiotic recombination > meiotic double strand break initiation
